Pathway: Vitamin B6 metabolism - Antarcticibacterium arcticum
KEGG pathway anp00750
Organism: Antarcticibacterium arcticum (Prokaryotes > Bacteria > Bacteroidota > Antarcticibacterium)
Derived from the reference map by orthology, which does not show that the pathway is active here.
Class: Metabolism > Metabolism of cofactors and vitamins

[Reactions]
  2-Oxo-3-hydroxy-4-phosphobutanoate <=> O-Phospho-4-hydroxy-L-threonine. O-Phospho-4-hydroxy-L-threonine + 2-Oxoglutarate <=> 2-Oxo-3-hydroxy-4-phosphobutanoate + L-Glutamate (R05085, EC 2.6.1.52). Catalysed by phosphoserine aminotransferase: serC (FK178_04930).
  3-Amino-2-oxopropyl phosphate => Pyridoxine phosphate. 3-Amino-2-oxopropyl phosphate + 1-Deoxy-D-xylulose 5-phosphate <=> Pyridoxine phosphate + Orthophosphate + 2 H2O (R05838, EC 2.6.99.2). Catalysed by pyridoxine 5-phosphate synthase: FK178_10120.
  Pyridoxine phosphate => Pyridoxal phosphate. Pyridoxine phosphate + Oxygen <=> Hydrogen peroxide + Pyridoxal phosphate (R00278, EC 1.4.3.5). Catalysed by pyridoxamine 5'-phosphate oxidase: FK178_07080, pdxH (FK178_03335).
  Pyridoxine <=> Pyridoxal. Pyridoxine + Oxygen <=> Pyridoxal + Hydrogen peroxide (R01711, EC 1.4.3.5). Catalysed by pyridoxamine 5'-phosphate oxidase: FK178_07080, pdxH.
  Pyridoxamine phosphate => Pyridoxal phosphate. Pyridoxamine phosphate + H2O + Oxygen <=> Pyridoxal phosphate + Ammonia + Hydrogen peroxide (R00277, EC 1.4.3.5). Catalysed by pyridoxamine 5'-phosphate oxidase: FK178_07080, pdxH.
  Pyridoxamine <=> Pyridoxal. Pyridoxamine + H2O + Oxygen <=> Pyridoxal + Ammonia + Hydrogen peroxide (R01710, EC 1.4.3.5). Catalysed by pyridoxamine 5'-phosphate oxidase: FK178_07080, pdxH.
